# Phenylalanine, tyrosine and tryptophan biosynthesis - Lysinibacillus louembei
KEGG pathway llb00400
Organism: Lysinibacillus louembei (Prokaryotes > Bacteria > Bacilli > Lysinibacillus)
Derived from the reference map by orthology, which does not show that the pathway is active here.
Class: Metabolism > Amino acid metabolism

[Shikimate pathway, phosphoenolpyruvate + erythrose-4P => chorismate (module M00022, complete in this genome)]
Step 1: Phosphoenolpyruvate + D-Erythrose 4-phosphate => 2-Dehydro-3-deoxy-D-arabino-heptonate 7-phosphate. Phosphoenolpyruvate + D-Erythrose 4-phosphate + H2O <=> 2-Dehydro-3-deoxy-D-arabino-heptonate 7-phosphate + Orthophosphate (R01826, EC 2.5.1.54). Catalysed by 3-deoxy-7-phosphoheptulonate synthase / chorismate mutase: R6U77_11835.
Step 2: 2-Dehydro-3-deoxy-D-arabino-heptonate 7-phosphate => 3-Dehydroquinate. 2-Dehydro-3-deoxy-D-arabino-heptonate 7-phosphate <=> 3-Dehydroquinate + Orthophosphate (R03083, EC 4.2.3.4). Catalysed by 3-dehydroquinate synthase: aroB (R6U77_17780).
Step 3: 3-Dehydroquinate <=> 3-Dehydroshikimate. 3-Dehydroquinate <=> 3-Dehydroshikimate + H2O (R03084, EC 4.2.1.10). Catalysed by 3-dehydroquinate dehydratase II: aroQ (R6U77_16355).
Step 4: 3-Dehydroshikimate <=> Shikimate. Shikimate + NADP+ <=> 3-Dehydroshikimate + NADPH + H+ (R02413, EC 1.1.1.25). Catalysed by shikimate dehydrogenase: aroE (R6U77_17270).
Step 5: Shikimate => Shikimate 3-phosphate. ATP + Shikimate <=> ADP + Shikimate 3-phosphate (R02412, EC 2.7.1.71). Catalysed by shikimate kinase: R6U77_16435.
Step 6: Shikimate 3-phosphate <=> 5-O-(1-Carboxyvinyl)-3-phosphoshikimate. Phosphoenolpyruvate + Shikimate 3-phosphate <=> Orthophosphate + 5-O-(1-Carboxyvinyl)-3-phosphoshikimate (R03460, EC 2.5.1.19). Catalysed by 3-phosphoshikimate 1-carboxyvinyltransferase: aroA (R6U77_17760).
Step 7: 5-O-(1-Carboxyvinyl)-3-phosphoshikimate => Chorismate. 5-O-(1-Carboxyvinyl)-3-phosphoshikimate <=> Chorismate + Orthophosphate (R01714, EC 4.2.3.5). Catalysed by chorismate synthase: aroC (R6U77_17785).

[Tryptophan biosynthesis, chorismate => tryptophan (module M00023, complete in this genome)]
Step 1: Chorismate => Anthranilate. Chorismate + Ammonia <=> Anthranilate + Pyruvate + H2O (R00985, EC 4.1.3.27). Catalysed by anthranilate synthase component I: R6U77_02605, trpE (R6U77_16545); anthranilate synthase component II: R6U77_16540. Alternatively: Chorismate + L-Glutamine <=> Anthranilate + Pyruvate + L-Glutamate (R00986, EC 4.1.3.27). Catalysed by anthranilate synthase component I: R6U77_02605, trpE; anthranilate synthase component II: R6U77_16540.
Step 2: Anthranilate <=> N-(5-Phospho-D-ribosyl)anthranilate. N-(5-Phospho-D-ribosyl)anthranilate + Diphosphate <=> Anthranilate + 5-Phospho-alpha-D-ribose 1-diphosphate (R01073, EC 2.4.2.18). Catalysed by anthranilate phosphoribosyltransferase: trpD (R6U77_02610).
Step 3: N-(5-Phospho-D-ribosyl)anthranilate <=> 1-(2-Carboxyphenylamino)-1-deoxy-D-ribulose 5-phosphate (R03509, EC 5.3.1.24). Catalysed by indole-3-glycerol phosphate synthase / phosphoribosylanthranilate isomerase: trpCF (R6U77_02615).
Step 4: 1-(2-Carboxyphenylamino)-1-deoxy-D-ribulose 5-phosphate <=> Indoleglycerol phosphate. 1-(2-Carboxyphenylamino)-1-deoxy-D-ribulose 5-phosphate <=> Indoleglycerol phosphate + CO2 + H2O (R03508, EC 4.1.1.48). Catalysed by indole-3-glycerol phosphate synthase / phosphoribosylanthranilate isomerase: trpCF.
Step 5: Indoleglycerol phosphate <=> L-Tryptophan. L-Serine + Indoleglycerol phosphate <=> L-Tryptophan + D-Glyceraldehyde 3-phosphate + H2O (R02722, EC 4.2.1.20). Catalysed by tryptophan synthase alpha chain: trpA (R6U77_02625); tryptophan synthase beta chain: trpB (R6U77_02620).

[Phenylalanine biosynthesis, chorismate => phenylpyruvate => phenylalanine (module M00024, partly present)]
Step 1: Chorismate <=> Prephenate (R01715, EC 5.4.99.5). Catalysed by chorismate mutase: aroH (R6U77_17775); chorismate mutase: R6U77_13075; 3-deoxy-7-phosphoheptulonate synthase / chorismate mutase: R6U77_11835.
Step 2: Prephenate => Phenylpyruvate. Prephenate <=> Phenylpyruvate + H2O + CO2 (R01373, EC 4.2.1.51). Catalysed by prephenate dehydratase: pheA (R6U77_13080).
Step 3: Phenylpyruvate <=> L-Phenylalanine. L-Phenylalanine + 2-Oxoglutarate <=> Phenylpyruvate + L-Glutamate (R00694, EC 2.6.1.1, 2.6.1.9). Catalysed by aspartate aminotransferase: R6U77_13345; histidinol-phosphate aminotransferase: hisC (R6U77_17770).

[Tyrosine biosynthesis, chorismate => HPP => tyrosine (module M00025, partly present)]
Step 1: Chorismate <=> Prephenate. Reaction R01715 (aroH, R6U77_13075, R6U77_11835), as in step 1 of module M00024.
Step 2: Prephenate <=> 3-(4-Hydroxyphenyl)pyruvate. Prephenate + NAD+ <=> 3-(4-Hydroxyphenyl)pyruvate + CO2 + NADH + H+ (R01728, EC 1.3.1.12). Catalysed by prephenate dehydrogenase: R6U77_17765.
Step 3: 3-(4-Hydroxyphenyl)pyruvate <=> L-Tyrosine. L-Tyrosine + 2-Oxoglutarate <=> 3-(4-Hydroxyphenyl)pyruvate + L-Glutamate (R00734, EC 2.6.1.1, 2.6.1.9). Catalysed by aspartate aminotransferase: R6U77_13345; histidinol-phosphate aminotransferase: hisC.

[Further reactions]
L-Arogenate => L-Phenylalanine. L-Arogenate <=> L-Phenylalanine + H2O + CO2 (R00691, EC 4.2.1.51). Catalysed by prephenate dehydratase: pheA.
Indoleglycerol phosphate <=> Indole. Indoleglycerol phosphate <=> Indole + D-Glyceraldehyde 3-phosphate (R02340, EC 4.2.1.20). Catalysed by tryptophan synthase alpha chain: trpA; tryptophan synthase beta chain: trpB.
Indole => L-Tryptophan. L-Serine + Indole <=> L-Tryptophan + H2O (R00674, EC 4.2.1.20). Catalysed by tryptophan synthase alpha chain: trpA; tryptophan synthase beta chain: trpB.

[Modules complete in this genome]
Shikimate pathway, phosphoenolpyruvate + erythrose-4P => chorismate (M00022)
Tryptophan biosynthesis, chorismate => tryptophan (M00023)
